# Protein modification > lipidation > glycophosphatidylinositol (GPI) anchor addition > GPI pre-assembly > GPI N-acetylglucosamine transferase complex > component PIG-Y

Organism: Triticum dicoccoides
Source: MapMan bin assignment (PLAZA 5.0)

Genes assigned to this bin (1):
- LOC119306894 (uncharacterized LOC119306894)

Identifier: 18.3.4.1.1.6
Parent bin: Protein modification > lipidation > glycophosphatidylinositol (GPI) anchor addition > GPI pre-assembly > GPI N-acetylglucosamine transferase complex
